DNA damage response > nucleotide excision repair (NER) > global genome nucleotide excision repair (GG-NER)
Physcomitrium patens, MapMan bin assignment (MapMan store resource 542)

Identifier: 14.6.1
Parent bin: DNA damage response > nucleotide excision repair (NER)
Child terms with annotated genes: DNA damage response > nucleotide excision repair (NER) > global genome nucleotide excision repair (GG-NER) > multifunctional centrin (CEN1/2) (3); DNA damage response > nucleotide excision repair (NER) > global genome nucleotide excision repair (GG-NER) > DNA repair protein (XPC) (1); DNA damage response > nucleotide excision repair (NER) > global genome nucleotide excision repair (GG-NER) > UV-damaged DNA-binding protein (UV-DDB) heterodimer (3)

DNA damage response > nucleotide excision repair (NER) > global genome nucleotide excision repair (GG-NER) > multifunctional centrin (CEN1/2) (3):
pp3c12_14390v3.1, pp3c3_34260v3.1, pp3c4_1800v3.1

DNA damage response > nucleotide excision repair (NER) > global genome nucleotide excision repair (GG-NER) > DNA repair protein (XPC) (1):
- pp3c22_7360v3.1

DNA damage response > nucleotide excision repair (NER) > global genome nucleotide excision repair (GG-NER) > UV-damaged DNA-binding protein (UV-DDB) heterodimer (3):
pp3c15_18160v3.1, pp3c9_22270v3.1, pp3c8_16660v3.1
